Biosynthesis of various other secondary metabolites - Paenibacillus roseipurpureus
KEGG pathway proo00997
Organism: Paenibacillus roseipurpureus (Prokaryotes > Bacteria > Bacilli > Paenibacillus)
Projected from a reference pathway through KEGG orthologs, so not all of it need apply to this organism.
Class: Metabolism > Biosynthesis of other secondary metabolites

Reactions:
O-Phospho-L-serine => N-[(2S)-2-Amino-2-carboxyethyl]-L-glutamate. O-Phospho-L-serine + L-Glutamate <=> N-[(2S)-2-Amino-2-carboxyethyl]-L-glutamate + Orthophosphate (R11705, EC 2.5.1.140). Catalysed by N-(2-amino-2-carboxyethyl)-L-glutamate synthase: sbnA (MJB10_02495).

Other genes on the map:
MJB10_02500
